# Acylcarnitine (8Z,10Z)-Hexadecadienoylcarnitine (SMP0124277, PW125733)

Organism: Homo sapiens
Category: Metabolic

## Description
(8Z,10Z)-Hexadecadienoylcarnitine is an acylcarnitine. The general role of acylcarnitines is to transport acyl-groups, organic acids and fatty acids, from the cytoplasm into the mitochondria so that they can be broken down to produce energy. As part of this process, (8Z,10Z)-hexadecadienoic acid is first transported into the cell via the long-chain fatty acid transport protein 1 (FATP1). Once inside the cell it undergoes a reaction to form an acyl-CoA derivative called (8Z,10Z)-hexadecadienoyl-CoA. This reaction is facilitated by the long-chain fatty-acid CoA ligase 1 protein, which adds a CoA moiety to appropriate acyl groups. Many acyl-CoA groups will then further react with other zwitterionic compounds such as carnitine (to form acylcarnitines) and amino acids (to form acyl amides). The carnitine needed to form acylcarnitines inside the cell is transported into the cell by the organic cation/carnitine transporter 2. In forming an acylcarnitine derivative, (8Z,10Z)-hexadecadienoyl-CoA reacts with L-carnitine to form (8Z,10Z)-hexadecadienoylcarnitine. This reaction is catalyzed by carnitine O-palmitoyltransferase. This enzyme resides in the mitochondrial outer membrane. While this reaction takes place, the (8Z,10Z)-hexadecadienoylcarnitine is moved into the mitochondrial intermembrane space. Following the reaction, the newly synthesized acylcarnitine is transported into the mitochondrial matrix by a mitochondrial carnitine/acylcarnitine carrier protein found in the mitochondrial inner membrane. Once in the matrix, (8Z,10Z)-hexadecadienoylcarnitine can react with the carnitine O-palmitoyltransferase 2 enzyme found in the mitochondrial inner membrane to once again form (8Z,10Z)-hexadecadienoyl-CoA and L-carnitine. (8Z,10Z)-Hexadecadienoyl-CoA then enters into the mitochondrial beta-oxidation pathway to form aceytl-CoA. Acetyl-CoA can go on to enter the TCA cycle, or it can react with L-carnitine to form L-acetylcarnitine in a reaction catalyzed by Carnitine O-acetyltransferase. This reaction can occur in both directions, and L-acetylcarnitine and CoA can react to form acetyl-CoA and L-carnitine in certain circumstances. Finally, acetyl-CoA in the cytosol can be catalyzed by acetyl-CoA carboxylase 1 to form malonyl-CoA, which inhibits the action of carnitine O-palmitoyltransferase 1, thereby preventing (8Z,10Z)-hexadecadienoylcarnitine from forming and thereby preventing it from being transported into the mitochondria.

## Proteins
Carnitine O-palmitoyltransferase 1, liver isoform (CPT1A, P50416); Long-chain fatty acid transport protein 1 (SLC27A1, Q6PCB7); Mitochondrial carnitine/acylcarnitine carrier protein (SLC25A20, O43772); Long-chain-fatty-acid--CoA ligase 1 (ACSL1, P33121); Acetyl-CoA carboxylase 1 (ACACA, Q13085); Malonyl-CoA decarboxylase, mitochondrial (MLYCD, O95822); Carnitine O-palmitoyltransferase 2, mitochondrial (CPT2, P23786); Carnitine O-acetyltransferase (CRAT, P43155); Transporter

## Genes in the diagram
SLC22A5

## Compounds and other labels in the diagram
Acetyl-CoA; Adenosine monophosphate; Adenosine triphosphate; Biotin; Carbon dioxide; Coenzyme A; Fatty Acids; L-Acetylcarnitine; L-Carnitine; Magnesium; Malonyl-CoA; Manganese; Pyrophosphate

## Reactions among these elements
1. Malonyl-CoA => Acetyl-CoA + Carbon dioxide; enzyme: Malonyl-CoA decarboxylase, mitochondrial (MLYCD)
2. Acetyl-CoA + L-Carnitine <=> L-Acetylcarnitine + Coenzyme A; enzyme: Carnitine O-acetyltransferase (CRAT)
3. L-Acetylcarnitine + L-Carnitine => Acetyl-CoA + Coenzyme A; enzyme: Carnitine O-acetyltransferase (CRAT)
4. Acetyl-CoA => Malonyl-CoA; enzyme: Acetyl-CoA carboxylase 1 (ACACA)

## References
PMID 1607358, PMID 8584017, PMID 14702039, PMID 12189492, PMID 7892212